Organism: Oropetium thomaeum
Source: MapMan bin assignment (PLAZA 5.0)

Genes assigned to this bin (2):
- Ot_Chr6_g12079
- Ot_Chr2_g06076

MapMan bin: RNA processing > mRNA silencing > transacting siRNA pathway > DRB4-DRB7.1 dsRNA-binding regulator complex > component DRB7
Identifier: 16.9.1.4.2
Parent bin: RNA processing > mRNA silencing > transacting siRNA pathway > DRB4-DRB7.1 dsRNA-binding regulator complex
